# Thiazole Biosynthesis I (SMP0468957)

Organism: Escherichia coli (strain 55989 / EAEC)
Category: Metabolite Pathway / Metabolic
Propagated by homology from SMP0002055

## Summary
This pathway demonstrate the biosynthesis of thiazole moiety in E.coli K-12 strain and Salmonella enterica serovar Typhimurium. L-Tyrosine is generated from tyrosine biosynthesis. With S-Adenosylmethionine and NADPH, L-Tyrosine can be catalyzed into four different small molecules: 4-methylcatechol, dehydroglycine, 5'-deoxyadenosine and L-methionine as well as NADP by dehydroglycine synthase (encoded by thiH gene). Meanwhile, 1-deoxyxylulose-5-phosphate synthase (encoded by dxs gene) catalyzes pyruvic acid and D-Glyceraldehyde 3-phosphate into 1-Deoxy-D-xylulose 5-phosphate. The final reaction of the pathway is facilitated by thiazole synthase (encoded by thiG and thiH), which require a thiocarboxy-[ThiS-Protein], 1-deoxy-D-xylulose 5-phosphate and 2-iminoacetate to form 2-((2R,5Z)-2-Carboxy-4-methylthiazol-5(2H)-ylidene)ethyl phosphate for Thiamin Diphosphate Biosynthesis, as well as a ThiS sulfur-carrier protein and water.

## Proteins
GTP 3',8-cyclase; Transketolase; Inosine-5'-monophosphate dehydrogenase

## Genes in the diagram
moaA, tktA

## Compounds and other labels in the diagram
1-Deoxy-D-xylulose 5-phosphate; 2-((2R,5Z)-2-Carboxy-4-methylthiazol-5(2H)-ylidene)ethyl phosphate; 4-Methylcatechol; 5'-Deoxyadenosine; a thiocarboxy-[ThiS-Protein]; a ThiS sulfur-carrier protein; Carbon dioxide; D-Glyceraldehyde 3-phosphate; Dehydroglycine; Hydrogen Ion; L-Methionine; L-Tyrosine; NADP; NADPH; Pyruvic acid; S-Adenosylmethionine; Thiamine pyrophosphate; Water